D-Amino acid metabolism - Alcanivorax borkumensis
KEGG pathway abo00470
Organism: Alcanivorax borkumensis (Prokaryotes > Bacteria > other Gammaproteobacteria > Alcanivorax)
The steps and any description are KEGG's general ones. This genome's genes are matched to them by orthology.
Class: Metabolism > Metabolism of other amino acids

Reactions:
D-Ornithine <=> 5-Amino-2-oxopentanoic acid. D-Ornithine + 2-Oxo acid <=> 5-Amino-2-oxopentanoic acid + D-Amino acid (R02459, EC 2.6.1.21). Catalysed by D-alanine transaminase: dat (ABO_1960).
D-Arginine <=> 5-Guanidino-2-oxopentanoate. D-Arginine + 2-Oxo acid <=> 5-Guanidino-2-oxopentanoate + D-Amino acid (R02924, EC 2.6.1.21). Catalysed by D-alanine transaminase: dat.
L-Alanine <=> D-Alanine (R00401, EC 5.1.1.1). Catalysed by alanine racemase: dadX (ABO_2186).
D-Alanine <=> Pyruvate. D-Alanine + 2-Oxoglutarate <=> Pyruvate + D-Glutamate (R01148, EC 2.6.1.21). Catalysed by D-alanine transaminase: dat.
D-Alanine => D-Alanyl-D-alanine. ATP + 2 D-Alanine <=> ADP + Orthophosphate + D-Alanyl-D-alanine (R01150, EC 6.3.2.4). Catalysed by D-alanine-D-alanine ligase: ddlB (ABO_0600).
D-Alanine <=> Pyruvate. D-Amino acid + Pyruvate <=> 2-Oxo acid + D-Alanine (R01344, EC 2.6.1.21). Catalysed by D-alanine transaminase: dat.
D-Glutamate => UDP-N-acetylmuramoyl-L-alanyl-D-glutamate. ATP + UDP-N-acetylmuramoyl-L-alanine + D-Glutamate <=> ADP + Orthophosphate + UDP-N-acetylmuramoyl-L-alanyl-D-glutamate (R02783, EC 6.3.2.9). Catalysed by UDP-N-acetylmuramoylalanine--D-glutamate ligase: murD (ABO_0596).
L-Glutamate <=> D-Glutamate (R00260, EC 5.1.1.3). Catalysed by glutamate racemase: murI (ABO_2364).
D-Phenylalanine <=> Phenylpyruvate. D-Phenylalanine + 2-Oxoglutarate <=> Phenylpyruvate + D-Glutamate (R01582, EC 2.6.1.21). Catalysed by D-alanine transaminase: dat.
LL-2,6-Diaminoheptanedioate <=> meso-2,6-Diaminoheptanedioate (R02735, EC 5.1.1.7). Catalysed by diaminopimelate epimerase: dapF (ABO_2332).
meso-2,6-Diaminoheptanedioate => L-Lysine. meso-2,6-Diaminoheptanedioate <=> L-Lysine + CO2 (R00451, EC 4.1.1.20). Catalysed by diaminopimelate decarboxylase: lysA (ABO_2328).
D-Lysine => 6-Amino-2-oxohexanoate. D-Lysine + 2-Oxo acid <=> 6-Amino-2-oxohexanoate + D-Amino acid (R02851, EC 2.6.1.21). Catalysed by D-alanine transaminase: dat.
